L-homocysteine biosynthesis in Massariosphaeria phaeospora

Class: Amino-acid biosynthesis. Proteins placed by automatic annotation (unreviewed entries).

Sub-pathway: L-homocysteine from S-adenosyl-L-homocysteine
Step 1 of 1: adenosylhomocysteinase (EC 3.13.2.1). Genes: BDV95DRAFT_497093 (A0A7C8I872)
  S-adenosyl-L-homocysteine + H2O = L-homocysteine + adenosine [RHEA:21708]
